# C1QL3
Organism: Gallus gallus

Receptors in cell-cell communication lists:
ADGRB3: listed by ConnectomeDB2025; inferred from the human pair; PMID 21262840, 33337553